Galactose metabolism - Paludibacter propionicigenes
KEGG pathway ppn00052
Organism: Paludibacter propionicigenes (Prokaryotes > Bacteria > Bacteroidota > Paludibacter)
Derived from the reference map by orthology, which does not show that the pathway is active here.
Class: Metabolism > Carbohydrate metabolism

[Galactose degradation, Leloir pathway, galactose => alpha-D-glucose-1P (module M00632, partly present)]
1. D-Galactose <=> alpha-D-Galactose (R10619, EC 5.1.3.3). Catalysed by aldose 1-epimerase: Palpr_2776, Palpr_2138, Palpr_0750, Palpr_0920.
2. alpha-D-Galactose => alpha-D-Galactose 1-phosphate. ATP + alpha-D-Galactose <=> ADP + alpha-D-Galactose 1-phosphate (R01092, EC 2.7.1.6). Catalysed by galactokinase: Palpr_2139.
3. alpha-D-Galactose 1-phosphate + UDP-glucose <=> UDP-alpha-D-galactose + D-Glucose 1-phosphate. Reaction R00955. No gene is listed for this step.
4. UDP-alpha-D-galactose <=> UDP-glucose. UDP-glucose <=> UDP-alpha-D-galactose (R00291, EC 5.1.3.2). Catalysed by UDP-glucose 4-epimerase: Palpr_1079, Palpr_0950.

[Further reactions]
  D-Tagatose 6-phosphate <=> D-Tagatose 1,6-bisphosphate. D-Tagatose 6-phosphate + ATP <=> D-Tagatose 1,6-bisphosphate + ADP (R03236, EC 2.7.1.11). Catalysed by 6-phosphofructokinase 1: Palpr_2798.
  D-Tagatose 6-phosphate <=> D-Tagatose 1,6-bisphosphate. CTP + D-Tagatose 6-phosphate <=> CDP + D-Tagatose 1,6-bisphosphate (R03237, EC 2.7.1.11). Catalysed by 6-phosphofructokinase 1: Palpr_2798.
  D-Tagatose 6-phosphate <=> D-Tagatose 1,6-bisphosphate. UTP + D-Tagatose 6-phosphate <=> UDP + D-Tagatose 1,6-bisphosphate (R03238, EC 2.7.1.11). Catalysed by 6-phosphofructokinase 1: Palpr_2798.
  D-Tagatose 6-phosphate <=> D-Tagatose 1,6-bisphosphate. ITP + D-Tagatose 6-phosphate <=> IDP + D-Tagatose 1,6-bisphosphate (R03239, EC 2.7.1.11). Catalysed by 6-phosphofructokinase 1: Palpr_2798.
  Lactose => alpha-D-Glucose + D-Galactose. Lactose + H2O <=> alpha-D-Glucose + D-Galactose (R01678, EC 3.2.1.23). Catalysed by beta-galactosidase: Palpr_0075, Palpr_0579, Palpr_1633, Palpr_1817, Palpr_2137.
  alpha-D-Glucose <=> alpha-D-Glucose 6-phosphate. ATP + alpha-D-Glucose <=> ADP + alpha-D-Glucose 6-phosphate (R01786, EC 2.7.1.2). Catalysed by glucokinase: Palpr_0175.
  Galactan => D-Galactose. Galactan + H2O <=> D-Galactose + Galactan (R01105, EC 3.2.1.23). Catalysed by beta-galactosidase: Palpr_0075, Palpr_0579, Palpr_1633, Palpr_1817, Palpr_2137; beta-galactosidase: Palpr_0069.
  alpha-D-Galactosyl-(1->3)-1D-myo-inositol <=> D-Galactose + myo-Inositol. alpha-D-Galactosyl-(1->3)-1D-myo-inositol + H2O <=> myo-Inositol + D-Galactose (R01194, EC 3.2.1.22). Catalysed by alpha-galactosidase: Palpr_1630, Palpr_1815, Palpr_1626.
  Raffinose => Sucrose. Raffinose + H2O <=> D-Galactose + Sucrose (R01103, EC 3.2.1.22). Catalysed by alpha-galactosidase: Palpr_1630, Palpr_1815, Palpr_1626.
  Sucrose => D-Glucose + D-Fructose. Sucrose + H2O <=> D-Fructose + D-Glucose (R00801, EC 3.2.1.20). Catalysed by alpha-glucosidase: Palpr_0339, Palpr_2976, Palpr_0667.
  Melibiose => D-Galactose + D-Glucose. Melibiose + H2O <=> D-Galactose + D-Glucose (R01101, EC 3.2.1.22). Catalysed by alpha-galactosidase: Palpr_1630, Palpr_1815, Palpr_1626.
  Stachyose => D-Galactose + Raffinose. Stachyose + H2O <=> Raffinose + D-Galactose (R03634, EC 3.2.1.22). Catalysed by alpha-galactosidase: Palpr_1630, Palpr_1815, Palpr_1626.
  D-Gal alpha 1->6D-Gal alpha 1->6D-Glucose => Melibiose + D-Galactose. D-Gal alpha 1->6D-Gal alpha 1->6D-Glucose + H2O <=> D-Galactose + Melibiose (R05549, EC 3.2.1.22). Catalysed by alpha-galactosidase: Palpr_1630, Palpr_1815, Palpr_1626.
  D-Glucose 1-phosphate <=> alpha-D-Glucose 6-phosphate (R00959, EC 5.4.2.2). Catalysed by phosphoglucomutase: Palpr_0854.
  3-beta-D-Galactosyl-sn-glycerol <=> Glycerol + D-Galactose. 3-beta-D-Galactosyl-sn-glycerol + H2O <=> D-Galactose + Glycerol (R01104, EC 3.2.1.22). Catalysed by alpha-galactosidase: Palpr_1630, Palpr_1815, Palpr_1626.
  Epimelibiose <=> D-Mannose + D-Galactose. Epimelibiose + H2O <=> D-Mannose + D-Galactose (R01329, EC 3.2.1.22). Catalysed by alpha-galactosidase: Palpr_1630, Palpr_1815, Palpr_1626.
  Melibiitol <=> D-Sorbitol + D-Galactose. Melibiitol + H2O <=> D-Sorbitol + D-Galactose (R02926, EC 3.2.1.22). Catalysed by alpha-galactosidase: Palpr_1630, Palpr_1815, Palpr_1626.
